MapMan bin: RNA processing > RNA surveillance > mRNA deadenylation-dependent decay > mRNA deadenylation > poly(A)-specific ribonuclease (PARN)
Species: Malus domestica
Database: MapMan bin assignment (PLAZA 5.0)
Identifier: 16.4.2.1.1
Parent bin: RNA processing > RNA surveillance > mRNA deadenylation-dependent decay > mRNA deadenylation

Genes assigned to this bin (2):
- MD03G1026800
- MD11G1030900
